Organism: Ochrobactrum quorumnocens. Proteins placed by automatic annotation (unreviewed entries).

Sub-pathway: (R)-pantoate from 3-methyl-2-oxobutanoate
Step 1 of 2: 3-methyl-2-oxobutanoate hydroxymethyltransferase (EC 2.1.2.11). Genes: panB (F3W84_18890, A0A248UKK6)
  (6R)-5,10-methylene-5,6,7,8-tetrahydrofolate + 3-methyl-2-oxobutanoate + H2O = 2-dehydropantoate + (6S)-5,6,7,8-tetrahydrofolate [RHEA:11824]

Sub-pathway: (R)-pantothenate from (R)-pantoate and beta-alanine
Step 1 of 1: pantoate--beta-alanine ligase (AMP-forming) (EC 6.3.2.1). Genes: panC (F3W84_18885, A0A248UHA8)
  (R)-pantoate + beta-alanine + ATP = (R)-pantothenate + AMP + diphosphate + H(+) [RHEA:10912]

Pathway: (R)-pantothenate biosynthesis (cofactor biosynthesis) in Ochrobactrum quorumnocens.
